Gluconeogenesis in Rhizorhapis suberifaciens

Class: Carbohydrate biosynthesis. Proteins placed by automatic annotation (unreviewed entries).

Member: glucose-6-phosphate isomerase (EC 5.3.1.9). Genes: pgi (HNQ99_001556, A0A840HU77)
  alpha-D-glucose 6-phosphate = beta-D-fructose 6-phosphate [RHEA:11816]
Member: triose-phosphate isomerase (EC 5.3.1.1). Genes: tpiA (HNQ99_002596, A0A840HX94)
  D-glyceraldehyde 3-phosphate = dihydroxyacetone phosphate [RHEA:18585]
Member: phosphoenolpyruvate carboxykinase (ATP) (EC 4.1.1.49). Genes: pckA (HNQ99_002364, A0A840HX58)
  oxaloacetate + ATP = phosphoenolpyruvate + ADP + CO2 [RHEA:18617]
